Pathway: Protein export - Giardia lamblia
KEGG pathway gla03060
Organism: Giardia lamblia (Eukaryotes > Protists > Metamonada > Diplomonads)
Derived from the reference map by orthology, which does not show that the pathway is active here.
Class: Genetic Information Processing > Folding, sorting and degradation

The protein export is the active transport of proteins from the cytoplasm to the exterior of the cell, or to the periplasmic compartment in Gram-negative bacteria. The sec dependent pathway is the general protein export system that transports newly synthesized proteins into or across the cell membrane. The translocation channel is formed from a conserved trimeric membrane protein complex, called the Sec61/SecY complex. The twin-arginine translocation (Tat) pathway is another protein transport system that transports folded proteins in bacteria, archaea, and chloroplasts. Many Tat systems comprise three functionally different membrane proteins, TatA, TatB, and TatC, but TatA and TatE seem to have overlapping functions, with TatA having by far the more important role.

[Genes]
GL50803_0015156: Signal recognition particle 54 [K03106; EC 3.6.5.4]
GL50803_003896: Sec61-gamma [K07342]
GL50803_008916: Signal recognition particle [K03107]
GL50803_0037907: Signal recognition particle 19 kDa protein [K03105]
GL50803_0014856: Signal recognition particle receptor [K13431]
GL50803_007953: Arsenical pump-driving ATPase [K01551; EC 7.3.2.7, 7.3.-.-]
GL50803_00104994: hypothetical protein [K16365]
GL50803_007287: Small glutamine-rich tetratricopeptide repeat-containing protein [K16365]
GL50803_003154: Microsomal signal peptidase 12 kDa subunit (SPC12) [K12946; EC 3.4.-.-]
GL50803_009174: Microsomal signal peptidase 18 kDa subunit [K13280; EC 3.4.21.89]
GL50803_007570: hypothetical protein [K13280; EC 3.4.21.89]
